O-Antigen nucleotide sugar biosynthesis - Chitinophaga sp. MD30
KEGG pathway chim00541
Organism: Chitinophaga sp. MD30 (Prokaryotes > Bacteria > Bacteroidota > Chitinophaga)
Derived from the reference map by orthology, which does not show that the pathway is active here.
Class: Metabolism > Glycan biosynthesis and metabolism

CMP-KDO biosynthesis, ribulose-5P => CMP-KDO (module M00063, complete in this genome)
1. D-Ribulose 5-phosphate <=> D-Arabinose 5-phosphate. D-Arabinose 5-phosphate <=> D-Ribulose 5-phosphate (R01530, EC 5.3.1.13). Catalysed by arabinose-5-phosphate isomerase: CK934_04980.
2. D-Arabinose 5-phosphate => 3-Deoxy-D-manno-octulosonate 8-phosphate. 3-Deoxy-D-manno-octulosonate 8-phosphate + Orthophosphate <=> Phosphoenolpyruvate + D-Arabinose 5-phosphate + H2O (R03254, EC 2.5.1.55). Catalysed by 2-dehydro-3-deoxyphosphooctonate aldolase (KDO 8-P synthase): CK934_12110.
3. 3-Deoxy-D-manno-octulosonate 8-phosphate => 3-Deoxy-D-manno-octulosonate. 3-Deoxy-D-manno-octulosonate 8-phosphate + H2O <=> 3-Deoxy-D-manno-octulosonate + Orthophosphate (R03350, EC 3.1.3.45). Catalysed by 3-deoxy-D-manno-octulosonate 8-phosphate phosphatase (KDO 8-P phosphatase): CK934_11690.
4. 3-Deoxy-D-manno-octulosonate => CMP-3-deoxy-D-manno-octulosonate. CTP + 3-Deoxy-D-manno-octulosonate <=> Diphosphate + CMP-3-deoxy-D-manno-octulosonate (R03351, EC 2.7.7.38). Catalysed by 3-deoxy-manno-octulosonate cytidylyltransferase (CMP-KDO synthetase): kdsB (CK934_05130).

dTDP-L-Rha biosynthesis, Glc-1P => dTDP-L-Rha (module M00793, complete in this genome)
1. D-Glucose 1-phosphate => dTDP-glucose. dTTP + D-Glucose 1-phosphate <=> Diphosphate + dTDP-glucose (R02328, EC 2.7.7.24). Catalysed by glucose-1-phosphate thymidylyltransferase: CK934_01765, rfbA (CK934_02065).
2. dTDP-glucose => dTDP-4-oxo-6-deoxy-D-glucose. dTDP-glucose <=> dTDP-4-oxo-6-deoxy-D-glucose + H2O (R06513, EC 4.2.1.46). Catalysed by dTDP-glucose 4,6-dehydratase: rfbB (CK934_09315), CK934_09325.
3. dTDP-4-oxo-6-deoxy-D-glucose <=> dTDP-4-dehydro-beta-L-rhamnose (R06514, EC 5.1.3.13). Catalysed by dTDP-4-dehydrorhamnose 3,5-epimerase: rfbC (CK934_09310).
4. dTDP-4-dehydro-beta-L-rhamnose => dTDP-L-rhamnose. dTDP-L-rhamnose + NADP+ <=> dTDP-4-dehydro-beta-L-rhamnose + NADPH + H+ (R02777, EC 1.1.1.133). Catalysed by dTDP-4-dehydrorhamnose reductase: rfbD (CK934_09300), rfbD (CK934_09305).

GDP-DDmanHep biosynthesis, sedoheptulose-7P => GDP-DDmanHep (module M01028, complete in this genome)
1. Sedoheptulose 7-phosphate <=> D-glycero-alpha-D-manno-Heptose 7-phosphate (R09769, EC 5.3.1.28). Catalysed by D-sedoheptulose 7-phosphate isomerase: CK934_22440.
2. D-glycero-alpha-D-manno-Heptose 7-phosphate => D-glycero-alpha-D-manno-Heptose 1,7-bisphosphate. D-glycero-alpha-D-manno-Heptose 7-phosphate + ATP <=> D-glycero-alpha-D-manno-Heptose 1,7-bisphosphate + ADP (R09770, EC 2.7.1.168). Catalysed by D-glycero-alpha-D-manno-heptose-7-phosphate kinase: CK934_22435.
3. D-glycero-alpha-D-manno-Heptose 1,7-bisphosphate => D-glycero-alpha-D-manno-Heptose 1-phosphate. D-glycero-alpha-D-manno-Heptose 1,7-bisphosphate + H2O <=> D-glycero-alpha-D-manno-Heptose 1-phosphate + Orthophosphate (R09771, EC 3.1.3.83). Catalysed by D-glycero-D-manno-heptose 1,7-bisphosphate phosphatase: CK934_22450, CK934_24155.
4. D-glycero-alpha-D-manno-Heptose 1-phosphate => GDP-D-glycero-alpha-D-manno-heptose. D-glycero-alpha-D-manno-Heptose 1-phosphate + GTP <=> GDP-D-glycero-alpha-D-manno-heptose + Diphosphate (R09772, EC 2.7.7.71). Catalysed by D-glycero-alpha-D-manno-heptose 1-phosphate guanylyltransferase: CK934_22445.

UDP-GalNAcA biosynthesis, UDP-GlcNAc => UDP-GalNAcA (module M01036, complete in this genome)
1. UDP-N-acetyl-alpha-D-glucosamine => UDP-N-acetyl-2-amino-2-deoxy-D-glucuronate. UDP-N-acetyl-alpha-D-glucosamine + 2 NAD+ + H2O <=> UDP-N-acetyl-2-amino-2-deoxy-D-glucuronate + 2 NADH + 2 H+ (R00421, EC 1.1.1.136). Catalysed by UDP-N-acetyl-D-glucosamine/UDP-N-acetyl-D-galactosamine dehydrogenase: CK934_16195.
2. UDP-N-acetyl-2-amino-2-deoxy-D-glucuronate <=> UDP-N-acetyl-D-galactosaminuronic acid (R08706, EC 5.1.3.45). Catalysed by UDP-N-acetylglucosamine/UDP-N-acetyl-alpha-D-glucosaminouronate 4-epimerase: CK934_16200.
3. From the substrate of step 1: UDP-N-acetyl-alpha-D-glucosamine <=> UDP-N-acetyl-D-galactosamine (R00418, EC 5.1.3.7). Catalysed by UDP-N-acetylglucosamine/UDP-N-acetyl-alpha-D-glucosaminouronate 4-epimerase: CK934_16200.
4. UDP-N-acetyl-D-galactosamine => UDP-N-acetyl-D-galactosaminuronic acid. UDP-N-acetyl-D-galactosamine + 2 NAD+ + H2O <=> UDP-N-acetyl-D-galactosaminuronic acid + 2 NADH + 2 H+ (R06894, EC 1.1.1.-). Catalysed by UDP-N-acetyl-D-glucosamine/UDP-N-acetyl-D-galactosamine dehydrogenase: CK934_16195.

GDP-L-Fuc biosynthesis, GDP-Man => GDP-L-Fuc (module M01016, complete in this genome)
1. GDP-mannose => GDP-4-dehydro-6-deoxy-D-mannose. GDP-mannose <=> GDP-4-dehydro-6-deoxy-D-mannose + H2O (R00888, EC 4.2.1.47). Catalysed by GDPmannose 4,6-dehydratase: gmd (CK934_06750).
2. GDP-4-dehydro-6-deoxy-D-mannose => GDP-L-fucose. GDP-L-fucose + NADP+ <=> GDP-4-dehydro-6-deoxy-D-mannose + NADPH + H+ (R05692, EC 1.1.1.271). Catalysed by GDP-L-fucose synthase: CK934_06755.

ADP-LDmanHep biosynthesis, sedoheptulose-7P => ADP-LDmanHep (module M00064, partly present)
1. Sedoheptulose 7-phosphate <=> D-glycero-beta-D-manno-Heptose 7-phosphate (R05645, EC 5.3.1.28). Catalysed by D-sedoheptulose 7-phosphate isomerase: CK934_22440.
2. D-glycero-beta-D-manno-Heptose 7-phosphate => D-glycero-beta-D-manno-Heptose 1,7-bisphosphate. ATP + D-glycero-beta-D-manno-Heptose 7-phosphate <=> ADP + D-glycero-beta-D-manno-Heptose 1,7-bisphosphate (R05646, EC 2.7.1.167). Catalysed by D-beta-D-heptose 7-phosphate kinase / D-beta-D-heptose 1-phosphate adenosyltransferase: CK934_24150.
3. D-glycero-beta-D-manno-Heptose 1,7-bisphosphate => D-glycero-beta-D-manno-Heptose 1-phosphate. D-glycero-beta-D-manno-Heptose 1,7-bisphosphate + H2O <=> D-glycero-beta-D-manno-Heptose 1-phosphate + Orthophosphate (R05647, EC 3.1.3.82). Catalysed by D-glycero-D-manno-heptose 1,7-bisphosphate phosphatase: CK934_22450, CK934_24155.
4. D-glycero-beta-D-manno-Heptose 1-phosphate => ADP-D-glycero-beta-D-manno-heptose. ATP + D-glycero-beta-D-manno-Heptose 1-phosphate <=> Diphosphate + ADP-D-glycero-beta-D-manno-heptose (R05644, EC 2.7.7.70). Catalysed by D-beta-D-heptose 7-phosphate kinase / D-beta-D-heptose 1-phosphate adenosyltransferase: CK934_24150.
5. ADP-D-glycero-beta-D-manno-heptose => ADP-L-glycero-beta-D-manno-heptose. Reaction R05176. No gene is listed for this step.

CDP-Abe biosynthesis, Glc-1P => CDP-Abe (module M01030, partly present)
1. D-Glucose 1-phosphate <=> CDP-glucose. CTP + D-Glucose 1-phosphate <=> Diphosphate + CDP-glucose (R00956, EC 2.7.7.33). Catalysed by glucose-1-phosphate cytidylyltransferase: rfbF (CK934_03490).
2. CDP-glucose => CDP-4-dehydro-6-deoxy-D-glucose. CDP-glucose <=> CDP-4-dehydro-6-deoxy-D-glucose + H2O (R02426, EC 4.2.1.45). Catalysed by CDP-glucose 4,6-dehydratase: rfbG (CK934_03495).
3. CDP-4-dehydro-6-deoxy-D-glucose => CDP-4-dehydro-3,6-dideoxy-D-glucose. CDP-4-dehydro-3,6-dideoxy-D-glucose + NAD+ + H2O <=> CDP-4-dehydro-6-deoxy-D-glucose + NADH + H+ (R03391, EC 1.17.1.1). Catalysed by CDP-4-dehydro-6-deoxyglucose reductase, E1: CK934_03500. Alternatively: CDP-4-dehydro-3,6-dideoxy-D-glucose + NADP+ + H2O <=> CDP-4-dehydro-6-deoxy-D-glucose + NADPH + H+ (R03392, EC 1.17.1.1). Catalysed by CDP-4-dehydro-6-deoxyglucose reductase, E1: CK934_03500.
4. CDP-4-dehydro-3,6-dideoxy-D-glucose => CDP-abequose. Reaction R08711. No gene is listed for this step.

UDP-ManNAc3NAcA biosynthesis, UDP-GlcNAc => UDP-ManNAc3NAcA (module M01035, partly present)
1. UDP-N-acetyl-alpha-D-glucosamine => UDP-N-acetyl-2-amino-2-deoxy-D-glucuronate. Reaction R00421 (CK934_16195), as in step 1 of module M01036.
2. UDP-N-acetyl-2-amino-2-deoxy-D-glucuronate => UDP-2-acetamido-2-deoxy-alpha-D-ribo-hex-3-uluronate. Reaction R10140. No gene is listed for this step.
3. UDP-2-acetamido-2-deoxy-alpha-D-ribo-hex-3-uluronate => UDP-2-acetamido-3-amino-2,3-dideoxy-alpha-D-glucuronate. UDP-2-acetamido-2-deoxy-alpha-D-ribo-hex-3-uluronate + L-Glutamate <=> UDP-2-acetamido-3-amino-2,3-dideoxy-alpha-D-glucuronate + 2-Oxoglutarate (R10141, EC 2.6.1.98). Catalysed by UDP-2-acetamido-2-deoxy-ribo-hexuluronate aminotransferase: CK934_09335.
4. UDP-2-acetamido-3-amino-2,3-dideoxy-alpha-D-glucuronate => UDP-2,3-diacetamido-2,3-dideoxy-alpha-D-glucuronate. Acetyl-CoA + UDP-2-acetamido-3-amino-2,3-dideoxy-alpha-D-glucuronate <=> CoA + UDP-2,3-diacetamido-2,3-dideoxy-alpha-D-glucuronate (R10100, EC 2.3.1.201). Catalysed by UDP-2-acetamido-3-amino-2,3-dideoxy-glucuronate N-acetyltransferase: CK934_01120.
5. UDP-2,3-diacetamido-2,3-dideoxy-alpha-D-glucuronate => UDP-2,3-diacetamido-2,3-dideoxy-alpha-D-mannuronate. Reaction R09600. No gene is listed for this step.

Further reactions
  UDP-glucose => UDP-glucuronate. UDP-glucose + H2O + 2 NAD+ <=> UDP-glucuronate + 2 NADH + 2 H+ (R00286, EC 1.1.1.22). Catalysed by UDPglucose 6-dehydrogenase: CK934_09330.
  D-Mannose 1-phosphate <=> GDP-mannose. GTP + D-Mannose 1-phosphate <=> Diphosphate + GDP-mannose (R00885, EC 2.7.7.13). Catalysed by mannose-1-phosphate guanylyltransferase: CK934_04985.

Modules complete in this genome
  CMP-KDO biosynthesis, ribulose-5P => CMP-KDO (M00063)
  dTDP-L-Rha biosynthesis, Glc-1P => dTDP-L-Rha (M00793)
  GDP-L-Fuc biosynthesis, GDP-Man => GDP-L-Fuc (M01016)
  GDP-DDmanHep biosynthesis, sedoheptulose-7P => GDP-DDmanHep (M01028)
  UDP-GalNAcA biosynthesis, UDP-GlcNAc => UDP-GalNAcA (M01036)
